XMP biosynthesis via de novo pathway in Inmirania thermothiophila

Class: Purine metabolism. Proteins placed by automatic annotation (unreviewed entries).

Sub-pathway: XMP from IMP
Step 1 of 1: IMP dehydrogenase (EC 1.1.1.205). Genes: guaB (EDC57_0800, A0A3N1Y8M4)
  IMP + NAD(+) + H2O = XMP + NADH + H(+) [RHEA:11708]
